IMP biosynthesis via de novo pathway in Halomonas korlensis

Class: Purine metabolism. Proteins placed by automatic annotation (unreviewed entries).

Sub-pathway: IMP from 5-formamido-1-(5-phospho-D-ribosyl)imidazole-4-carboxamide
Step 1 of 1: IMP cyclohydrolase (EC 3.5.4.10); phosphoribosylaminoimidazolecarboxamide formyltransferase (EC 2.1.2.3). Genes: purH (SAMN04487955_101440, A0A1I7FF27)
  IMP + H2O = 5-formamido-1-(5-phospho-D-ribosyl)imidazole-4-carboxamide [RHEA:18445]
  (6R)-10-formyltetrahydrofolate + 5-amino-1-(5-phospho-beta-D-ribosyl)imidazole-4-carboxamide = 5-formamido-1-(5-phospho-D-ribosyl)imidazole-4-carboxamide + (6S)-5,6,7,8-tetrahydrofolate [RHEA:22192]

Sub-pathway: N(1)-(5-phospho-D-ribosyl)glycinamide from 5-phospho-alpha-D-ribose 1-diphosphate
Step 1 of 2: amidophosphoribosyltransferase (EC 2.4.2.14). Genes: purF (SAMN04487955_101328, A0A1I7F9I8)
  5-phospho-beta-D-ribosylamine + L-glutamate + diphosphate = 5-phospho-alpha-D-ribose 1-diphosphate + L-glutamine + H2O [RHEA:14905]
Step 2 of 2: phosphoribosylamine--glycine ligase (EC 6.3.4.13). Genes: purD (SAMN04487955_11055, A0A1I7JED8)
  5-phospho-beta-D-ribosylamine + glycine + ATP = N(1)-(5-phospho-beta-D-ribosyl)glycinamide + ADP + phosphate + H(+) [RHEA:17453]

Sub-pathway: N(2)-formyl-N(1)-(5-phospho-D-ribosyl)glycinamide from N(1)-(5-phospho-D-ribosyl)glycinamide (10-formyl THF route)
Step 1 of 1: phosphoribosylglycinamide formyltransferase 1 (EC 2.1.2.2). Genes: purN (SAMN04487955_101265, A0A1I7F6A1)
  N(1)-(5-phospho-beta-D-ribosyl)glycinamide + (6R)-10-formyltetrahydrofolate = N(2)-formyl-N(1)-(5-phospho-beta-D-ribosyl)glycinamide + (6S)-5,6,7,8-tetrahydrofolate + H(+) [RHEA:15053]

Sub-pathway: 5-amino-1-(5-phospho-D-ribosyl)imidazole from N(2)-formyl-N(1)-(5-phospho-D-ribosyl)glycinamide
Step 1 of 2: phosphoribosylformylglycinamidine synthase (EC 6.3.5.3). Genes: purL (SAMN04487955_1046, A0A1I7H6Z4)
  N(2)-formyl-N(1)-(5-phospho-beta-D-ribosyl)glycinamide + L-glutamine + ATP + H2O = 2-formamido-N(1)-(5-O-phospho-beta-D-ribosyl)acetamidine + L-glutamate + ADP + phosphate + H(+) [RHEA:17129]
Step 2 of 2: phosphoribosylformylglycinamidine cyclo-ligase (EC 6.3.3.1). Genes: purM (SAMN04487955_101264, A0A1I7F626)
  2-formamido-N(1)-(5-O-phospho-beta-D-ribosyl)acetamidine + ATP = 5-amino-1-(5-phospho-beta-D-ribosyl)imidazole + ADP + phosphate + H(+) [RHEA:23032]

Sub-pathway: 5-amino-1-(5-phospho-D-ribosyl)imidazole-4-carboxylate from 5-amino-1-(5-phospho-D-ribosyl)imidazole (N5-CAIR route)
Step 1 of 2: 5-(carboxyamino)imidazole ribonucleotide synthase (EC 6.3.4.18). Genes: purK (SAMN04487955_10887, A0A1I7IW40)
  5-amino-1-(5-phospho-beta-D-ribosyl)imidazole + hydrogencarbonate + ATP = 5-carboxyamino-1-(5-phospho-D-ribosyl)imidazole + ADP + phosphate + 2 H(+) [RHEA:19317]
Step 2 of 2: 5-(carboxyamino)imidazole ribonucleotide mutase (EC 5.4.99.18). Genes: purE (SAMN04487955_10888, A0A1I7IW74)
  5-carboxyamino-1-(5-phospho-D-ribosyl)imidazole + H(+) = 5-amino-1-(5-phospho-D-ribosyl)imidazole-4-carboxylate [RHEA:13193]

Sub-pathway: 5-amino-1-(5-phospho-D-ribosyl)imidazole-4-carboxamide from 5-amino-1-(5-phospho-D-ribosyl)imidazole-4-carboxylate
Step 1 of 2: phosphoribosylaminoimidazolesuccinocarboxamide synthase (EC 6.3.2.6). Genes: purC (SAMN04487955_110145, A0A1I7JHC8)
  5-amino-1-(5-phospho-D-ribosyl)imidazole-4-carboxylate + L-aspartate + ATP = (2S)-2-[5-amino-1-(5-phospho-beta-D-ribosyl)imidazole-4-carboxamido]succinate + ADP + phosphate + 2 H(+) [RHEA:22628]
Step 2 of 2: adenylosuccinate lyase (EC 4.3.2.2). Genes: SAMN04487955_10244 (A0A1I7FW66)
  (2S)-2-[5-amino-1-(5-phospho-beta-D-ribosyl)imidazole-4-carboxamido]succinate = 5-amino-1-(5-phospho-beta-D-ribosyl)imidazole-4-carboxamide + fumarate [RHEA:23920]
  N(6)-(1,2-dicarboxyethyl)-AMP = fumarate + AMP [RHEA:16853]

Sub-pathway: formate from 10-formyl-5,6,7,8-tetrahydrofolate
Step 1 of 1: formyltetrahydrofolate deformylase (EC 3.5.1.10). Genes: purU (SAMN04487955_101235, A0A1I7F4R8), purU (SAMN04487955_11941, A0A1I7KG01)
  (6R)-10-formyltetrahydrofolate + H2O = (6S)-5,6,7,8-tetrahydrofolate + formate + H(+) [RHEA:19833]
